Biosynthesis of various plant secondary metabolites - Xanthomonas euroxanthea
KEGG pathway xeu00999
Organism: Xanthomonas euroxanthea (Prokaryotes > Bacteria > other Gammaproteobacteria > Xanthomonas)
Genes are placed on KEGG's reference pathway by orthology. The organism may not use every step.
Only part of this genome's gene assignments is listed here.
Class: Metabolism > Biosynthesis of other secondary metabolites

[Reactions]
cis-beta-D-Glucosyl-2-hydroxycinnamate => cis-2-Hydroxycinnamate. cis-beta-D-Glucosyl-2-hydroxycinnamate + H2O <=> cis-2-Hydroxycinnamate + D-Glucose (R04998, EC 3.2.1.21). Catalysed by beta-glucosidase: XSP_000465, XSP_001200, XSP_001484, XSP_001892, XSP_002989, XSP_003671, XSP_003976.
3-Dehydroshikimate => 3,5-Dehydroshikimate. 3-Dehydroshikimate + NADP+ <=> 3,5-Dehydroshikimate + NADPH + H+ (R12885, EC 1.1.1.25). Catalysed by shikimate dehydrogenase: aroE (XSP_003803).
